Organism: Tripterygium wilfordii
Source: MapMan bin assignment (PLAZA 5.0)

Helicase component RecQ4A (1):
TWI59G0870

Topoisomerase component TOP3-alpha (1):
TWI79G1433

Non-catalytic accessory component RMI2 (1):
TWI31G0123

MapMan bin: Cell cycle organisation > mitosis and meiosis > meiotic recombination > meiotic crossover > RTR Holliday junction dissolution complex
Identifier: 13.3.5.5.3
Parent bin: Cell cycle organisation > mitosis and meiosis > meiotic recombination > meiotic crossover
Child terms with annotated genes: Cell cycle organisation > mitosis and meiosis > meiotic recombination > meiotic crossover > RTR Holliday junction dissolution complex > helicase component RecQ4A (1); Cell cycle organisation > mitosis and meiosis > meiotic recombination > meiotic crossover > RTR Holliday junction dissolution complex > topoisomerase component TOP3-alpha (1); Cell cycle organisation > mitosis and meiosis > meiotic recombination > meiotic crossover > RTR Holliday junction dissolution complex > non-catalytic accessory component RMI2 (1)
